Predicted complex AGPAT1-ARSB-ARSK-CHRNA5 and others
Organism: Homo sapiens
Complex Portal accession: CPX-22647

Components:
1. MANBA (Beta-mannosidase, UniProt O00462)
2. CRLF1 (Cytokine receptor-like factor 1, UniProt O75462)
3. GBA1 (Lysosomal acid glucosylceramidase, UniProt P04062)
4. GUSB (Beta-glucuronidase, UniProt P08236)
5. HSP90B1 (Endoplasmin, UniProt P14625)
6. ARSB (Arylsulfatase B, UniProt P15848)
7. PAM (Peptidyl-glycine alpha-amidating monooxygenase, UniProt P19021)
8. PCSK6 (Proprotein convertase subtilisin/kexin type 6, UniProt P29122)
9. CHRNA5 (Neuronal acetylcholine receptor subunit alpha-5, UniProt P30532)
10. PRCP (Lysosomal Pro-X carboxypeptidase, UniProt P42785)
11. ECE1 (Endothelin-converting enzyme 1, UniProt P42892)
12. MAN2A2 (Alpha-mannosidase 2x, UniProt P49641)
13. SGSH (N-sulphoglucosamine sulphohydrolase, UniProt P51688)
14. NAAA (N-acylethanolamine-hydrolyzing acid amidase, UniProt Q02083)
15. MGAT5 (Alpha-1,6-mannosylglycoprotein 6-beta-N-acetylglucosaminyltransferase A, UniProt Q09328)
16. ST3GAL4 (CMP-N-acetylneuraminate-beta-galactosamide-alpha-2,3-sialyltransferase 4, UniProt Q11206)
17. LAMB3 (Laminin subunit beta-3, UniProt Q13751)
18. NOMO1 (BOS complex subunit NOMO1, UniProt Q15155)
19. SGCB (Beta-sarcoglycan, UniProt Q16585)
20. MAN2A1 (Alpha-mannosidase 2, UniProt Q16706)
21. POFUT4 (GDP-fucose protein O-fucosyltransferase 4, UniProt Q495W5)
22. POGLUT2 (Protein O-glucosyltransferase 2, UniProt Q6UW63)
23. ARSK (Arylsulfatase K, UniProt Q6UWY0)
24. OAF (Out at first protein homolog, UniProt Q86UD1)
25. PCSK9 (Proprotein convertase subtilisin/kexin type 9, UniProt Q8NBP7)
26. PCSK5 (Proprotein convertase subtilisin/kexin type 5, UniProt Q92824)
27. EXT2 (Exostosin-2, UniProt Q93063)
28. AGPAT1 (1-acyl-sn-glycerol-3-phosphate acyltransferase alpha, UniProt Q99943)
29. FUCA2 (Plasma alpha-L-fucosidase, UniProt Q9BTY2)
30. EDEM3 (ER degradation-enhancing alpha-mannosidase-like protein 3, UniProt Q9BZQ6)
31. TOR3A (Torsin-3A, UniProt Q9H497)
32. JAG2 (Protein jagged-2, UniProt Q9Y219)
33. MAN2B2 (Epididymis-specific alpha-mannosidase, UniProt Q9Y2E5)

hu.MAP: huMAP3_08802.1
Evidence: machine learning method evidence used in automatic assertion (ECO:0008004)